Pathway: Folate biosynthesis - Methanobrevibacter arboriphilus
KEGG pathway maro00790
Organism: Methanobrevibacter arboriphilus (Prokaryotes > Archaea > Methanobacteriota > Methanobrevibacter)
Genes are placed on KEGG's reference pathway by orthology. The organism may not use every step.
Only part of this genome's gene assignments is listed here.
Class: Metabolism > Metabolism of cofactors and vitamins

Molybdenum cofactor biosynthesis, GTP => molybdenum cofactor (module M00880, complete in this genome):
1) GTP => (8S)-3',8-Cyclo-7,8-dihydroguanosine 5'-triphosphate. GTP + S-Adenosyl-L-methionine + Reduced acceptor <=> (8S)-3',8-Cyclo-7,8-dihydroguanosine 5'-triphosphate + 5'-Deoxyadenosine + L-Methionine + Acceptor (R09394, EC 4.1.99.22). Catalysed by GTP 3',8-cyclase: MarbSA_13590.
2) (8S)-3',8-Cyclo-7,8-dihydroguanosine 5'-triphosphate => Precursor Z. (8S)-3',8-Cyclo-7,8-dihydroguanosine 5'-triphosphate + H2O <=> Precursor Z + Diphosphate (R11372, EC 4.6.1.17). Catalysed by cyclic pyranopterin monophosphate synthase: MarbSA_19030.
3) Precursor Z => Molybdopterin. Precursor Z + 2 Thiocarboxy-[sulfur-carrier protein] <=> Molybdopterin + 2 Sulfur-carrier protein (R09395, EC 2.8.1.12). Catalysed by molybdopterin synthase catalytic subunit: MarbSA_00790.
4) Molybdopterin => Adenylated molybdopterin. ATP + Molybdopterin <=> Diphosphate + Adenylated molybdopterin (R09726, EC 2.7.7.75). Catalysed by molybdopterin adenylyltransferase: MarbSA_07450.
5) Adenylated molybdopterin => Molybdoenzyme molybdenum cofactor. Adenylated molybdopterin + Molybdate <=> Molybdoenzyme molybdenum cofactor + AMP + H2O (R09735, EC 2.10.1.1). Catalysed by molybdopterin molybdotransferase: MarbSA_12790, MarbSA_16930.

Further reactions:
* 7,8-Dihydroneopterin => 6-(Hydroxymethyl)-7,8-dihydropterin. 7,8-Dihydroneopterin <=> Glycolaldehyde + 6-(Hydroxymethyl)-7,8-dihydropterin (R03504, EC 4.1.2.25). Catalysed by dihydroneopterin aldolase: MarbSA_17030.
* 6-(Hydroxymethyl)-7,8-dihydropterin => 6-Hydroxymethyl-7,8-dihydropterin diphosphate. ATP + 6-(Hydroxymethyl)-7,8-dihydropterin <=> AMP + 6-Hydroxymethyl-7,8-dihydropterin diphosphate (R03503, EC 2.7.6.3). Catalysed by 2-amino-4-hydroxy-6-hydroxymethyldihydropteridine diphosphokinase: MarbSA_09810.
* 7,8-Dihydroneopterin 3'-triphosphate => 6-Carboxy-5,6,7,8-tetrahydropterin. 7,8-Dihydroneopterin 3'-triphosphate + H2O <=> 6-Carboxy-5,6,7,8-tetrahydropterin + Acetaldehyde + Triphosphate (R09959, EC 4.1.2.50). Catalysed by 6-pyruvoyltetrahydropterin/6-carboxytetrahydropterin synthase: MarbSA_14930.
* 6-Carboxy-5,6,7,8-tetrahydropterin => 7-Carboxy-7-carbaguanine. 6-Carboxy-5,6,7,8-tetrahydropterin <=> 7-Carboxy-7-carbaguanine + Ammonia (R10002, EC 4.3.99.3). Catalysed by 7-carboxy-7-deazaguanine synthase: MarbSA_14940.
* 7-Carboxy-7-carbaguanine => 7-Cyano-7-carbaguanine. 2 ATP + Ammonia + 7-Carboxy-7-carbaguanine <=> 2 AMP + 2 Diphosphate + 7-Cyano-7-carbaguanine (R09978, EC 6.3.4.20). Catalysed by 7-cyano-7-deazaguanine synthase: MarbSA_15950.
* 7,8-Dihydroneopterin 3'-triphosphate => 6-Pyruvoyltetrahydropterin. 7,8-Dihydroneopterin 3'-triphosphate <=> 6-Pyruvoyltetrahydropterin + Triphosphate (R04286, EC 4.2.3.12). Catalysed by 6-pyruvoyltetrahydropterin/6-carboxytetrahydropterin synthase: MarbSA_14930.
* GTP => 7,8-Dihydroneopterin 2',3'-cyclic phosphate. GTP + H2O <=> 7,8-Dihydroneopterin 2',3'-cyclic phosphate + Formate + Diphosphate (R10348, EC 3.5.4.39). Catalysed by GTP cyclohydrolase IV: MarbSA_15180.
* Molybdoenzyme molybdenum cofactor => Guanylyl molybdenum cofactor. Molybdoenzyme molybdenum cofactor + GTP <=> Guanylyl molybdenum cofactor + Diphosphate (R11581, EC 2.7.7.77). Catalysed by molybdenum cofactor guanylyltransferase: MarbSA_00760.
* Molybdoenzyme molybdenum cofactor => Cytidylyl molybdenum cofactor. Molybdoenzyme molybdenum cofactor + CTP <=> Cytidylyl molybdenum cofactor + Diphosphate (R11582, EC 2.7.7.76). Catalysed by molybdenum cofactor cytidylyltransferase: MarbSA_02160.
* 7,8-Dihydromethanopterin => 5,6,7,8-Tetrahydromethanopterin. 5,6,7,8-Tetrahydromethanopterin + Acceptor <=> 7,8-Dihydromethanopterin + Reduced acceptor (R10802, EC 1.5.99.15). Catalysed by dihydromethanopterin reductase (acceptor): MarbSA_12740.
* 5-Phospho-alpha-D-ribose 1-diphosphate + 4-Hydroxybenzoate => 4-(beta-D-Ribofuranosyl)phenol 5'-phosphate. 5-Phospho-alpha-D-ribose 1-diphosphate + 4-Hydroxybenzoate <=> 4-(beta-D-Ribofuranosyl)phenol 5'-phosphate + CO2 + Diphosphate (R11102, EC 2.4.2.54). Catalysed by beta-ribofuranosylaminobenzene 5'-phosphate synthase: MarbSA_04300, MarbSA_18790.

Modules complete in this genome:
* Molybdenum cofactor biosynthesis, GTP => molybdenum cofactor (M00880)
